# Lysine degradation - Aythya fuligula (tufted duck)
KEGG pathway aful00310
Organism: Aythya fuligula (tufted duck) (Eukaryotes > Animals > Birds > Anseriformes)
Projected from a reference pathway through KEGG orthologs, so not all of it need apply to this organism.
Class: Metabolism > Amino acid metabolism

[Lysine degradation, lysine => saccharopine => acetoacetyl-CoA (module M00032, partly present)]
(1) L-Lysine => N6-(L-1,3-Dicarboxypropyl)-L-lysine. N6-(L-1,3-Dicarboxypropyl)-L-lysine + NADP+ + H2O <=> L-Lysine + 2-Oxoglutarate + NADPH + H+ (R00716, EC 1.5.1.8). Catalysed by alpha-aminoadipic semialdehyde synthase: AASS (116491208).
(2) N6-(L-1,3-Dicarboxypropyl)-L-lysine <=> L-2-Aminoadipate 6-semialdehyde. N6-(L-1,3-Dicarboxypropyl)-L-lysine + NAD+ + H2O <=> L-Glutamate + L-2-Aminoadipate 6-semialdehyde + NADH + H+ (R02313, EC 1.5.1.9). Catalysed by alpha-aminoadipic semialdehyde synthase: AASS.
(3) L-2-Aminoadipate 6-semialdehyde => L-2-Aminoadipate. L-2-Aminoadipate 6-semialdehyde + NAD+ + H2O <=> L-2-Aminoadipate + NADH + H+ (R03102, EC 1.2.1.31). Catalysed by aldehyde dehydrogenase family 7 member A1: ALDH7A1 (116500934). Alternatively: L-2-Aminoadipate 6-semialdehyde + NADP+ + H2O <=> L-2-Aminoadipate + NADPH + H+ (R03103, EC 1.2.1.31). Catalysed by aldehyde dehydrogenase family 7 member A1: ALDH7A1.
(4) L-2-Aminoadipate <=> 2-Oxoadipate. L-2-Aminoadipate + 2-Oxoglutarate <=> 2-Oxoadipate + L-Glutamate (R01939, EC 2.6.1.39). Catalysed by kynurenine/2-aminoadipate aminotransferase: AADAT (116489133).
(5) 2-Oxoadipate + Enzyme N6-(lipoyl)lysine => [Dihydrolipoyllysine-residue succinyltransferase] S-glutaryldihydrolipoyllysine. 2-Oxoadipate + Enzyme N6-(lipoyl)lysine <=> [Dihydrolipoyllysine-residue succinyltransferase] S-glutaryldihydrolipoyllysine + CO2 (R01940, EC 1.2.4.-). Catalysed by 2-oxoadipate dehydrogenase E1 component: DHTKD1 (116495957). Alternatively: 2-Oxoadipate + Thiamin diphosphate <=> 4-Carboxy-1-hydroxybutyryl-ThPP + CO2 (R13166, EC 1.2.4.-). Catalysed by 2-oxoadipate dehydrogenase E1 component: DHTKD1. Then: 4-Carboxy-1-hydroxybutyryl-ThPP + Enzyme N6-(lipoyl)lysine <=> [Dihydrolipoyllysine-residue succinyltransferase] S-glutaryldihydrolipoyllysine + Thiamin diphosphate (R13167, EC 1.2.4.-). Catalysed by 2-oxoadipate dehydrogenase E1 component: DHTKD1.
(6) [Dihydrolipoyllysine-residue succinyltransferase] S-glutaryldihydrolipoyllysine => Glutaryl-CoA. Glutaryl-CoA + Enzyme N6-(dihydrolipoyl)lysine <=> CoA + [Dihydrolipoyllysine-residue succinyltransferase] S-glutaryldihydrolipoyllysine (R02571, EC 2.3.1.61). Catalysed by 2-oxoglutarate dehydrogenase E2 component (dihydrolipoamide succinyltransferase): DLST (116490083).
- Alternative to steps 5-6: 2-Oxoadipate => Glutaryl-CoA. 2-Oxoadipate + CoA + NAD+ <=> Glutaryl-CoA + CO2 + NADH + H+ (R01933, EC 1.2.1.-). Catalysed by dihydrolipoyl dehydrogenase: DLD (116488666); 2-oxoglutarate dehydrogenase E2 component (dihydrolipoamide succinyltransferase): DLST; 2-oxoadipate dehydrogenase E1 component: DHTKD1.
(7) New starting compound: Enzyme N6-(dihydrolipoyl)lysine => Enzyme N6-(lipoyl)lysine. Enzyme N6-(dihydrolipoyl)lysine + NAD+ <=> Enzyme N6-(lipoyl)lysine + NADH + H+ (R07618, EC 1.8.1.4). Catalysed by dihydrolipoyl dehydrogenase: DLD.
(8) From the product of step 6: Glutaryl-CoA => Crotonoyl-CoA. Reaction R02488. No gene is listed for this step.
(9) Crotonoyl-CoA => (S)-3-Hydroxybutanoyl-CoA. (S)-3-Hydroxybutanoyl-CoA <=> Crotonoyl-CoA + H2O (R03026, EC 4.2.1.17). Catalysed by enoyl-CoA hydratase: ECHS1 (116491272); enoyl-CoA hydratase / 3-hydroxyacyl-CoA dehydrogenase / 3,2-trans-enoyl-CoA isomerase: EHHADH (116492724); enoyl-CoA hydratase / long-chain 3-hydroxyacyl-CoA dehydrogenase: HADHA (116487940).
(10) (S)-3-Hydroxybutanoyl-CoA <=> Acetoacetyl-CoA. (S)-3-Hydroxybutanoyl-CoA + NAD+ <=> Acetoacetyl-CoA + NADH + H+ (R01975, EC 1.1.1.35). Catalysed by 3-hydroxyacyl-CoA dehydrogenase: HADH (116489175); enoyl-CoA hydratase / 3-hydroxyacyl-CoA dehydrogenase / 3,2-trans-enoyl-CoA isomerase: EHHADH.

[Further reactions]
- Acetoacetyl-CoA => Acetyl-CoA. 2 Acetyl-CoA <=> CoA + Acetoacetyl-CoA (R00238, EC 2.3.1.9). Catalysed by acetyl-CoA C-acetyltransferase: ACAT2 (116487275), ACAT1 (116490691).
- L-Pipecolate => (S)-2,3,4,5-Tetrahydropyridine-2-carboxylate. L-Pipecolate + Oxygen <=> (S)-2,3,4,5-Tetrahydropyridine-2-carboxylate + Hydrogen peroxide (R02204, EC 1.5.3.7). Catalysed by sarcosine oxidase / L-pipecolate oxidase: PIPOX (116497373).
- Protein lysine => Procollagen 5-hydroxy-L-lysine. Protein lysine + 2-Oxoglutarate + Oxygen <=> Procollagen 5-hydroxy-L-lysine + Succinate + CO2 (R03376, EC 1.14.11.4). Catalysed by procollagen-lysine,2-oxoglutarate 5-dioxygenase 1: PLOD1 (116497576); procollagen-lysine,2-oxoglutarate 5-dioxygenase 2: PLOD2 (116492412).
- Procollagen 5-hydroxy-L-lysine => 5-(D-Galactosyloxy)-L-lysine-procollagen. UDP-alpha-D-galactose + Procollagen 5-hydroxy-L-lysine <=> UDP + 5-(D-Galactosyloxy)-L-lysine-procollagen (R03380, EC 2.4.1.50). Catalysed by collagen beta-1,O-galactosyltransferase: COLGALT2 (116491994).
- L-Hydroxylysine => 5-Phosphooxy-L-lysine. GTP + L-Hydroxylysine <=> GDP + 5-Phosphooxy-L-lysine (R03378, EC 2.7.1.81). Catalysed by hydroxylysine kinase: HYKK (116493319).
- 5-Phosphooxy-L-lysine => L-2-Aminoadipate 6-semialdehyde. 5-Phosphooxy-L-lysine + H2O <=> L-2-Aminoadipate 6-semialdehyde + Ammonia + Orthophosphate (R10270, EC 4.2.3.134). Catalysed by 5-phosphonooxy-L-lysine phospho-lyase: PHYKPL (116495029).
- Protein lysine => Protein N6-methyl-L-lysine. Protein lysine + S-Adenosyl-L-methionine <=> Protein N6-methyl-L-lysine + S-Adenosyl-L-homocysteine (R03875, EC 2.1.1.354, 2.1.1.355, 2.1.1.356, 2.1.1.357, 2.1.1.359, 2.1.1.360, 2.1.1.361, 2.1.1.364, 2.1.1.367, 2.1.1.370, 2.1.1.371, 2.1.1.60). Catalysed by [histone H3]-lysine9 N-methyltransferase (ecotropic virus integration site 1 protein): MECOM (116492753); [histone H3]-lysine4 N-trimethyltransferase ASH1L: ASH1L (116499662); [histone H3]-lysine4 N-trimethyltransferase MLL1: KMT2A (116497834); [histone H3]-lysine4 N-trimethyltransferase MLL2: KMT2D (116499959); [histone H3]-lysine4 N-trimethyltransferase MLL3: KMT2C (116485841); [histone H3]-lysine4 N-trimethyltransferase MLL5: KMT2E (116501490); [histone H3]-lysine9 N-trimethyltransferase SUV39H: SUV39H2 (116502296), SUV39H1 (116501666); [histone H3]-lysine9 N-trimethyltransferase EHMT: EHMT1 (116496806); [histone H3]-lysine4 N-trimethyltransferase SETD1: SETD1B (116496232); [histone H3]-lysine36 N-trimethyltransferase: SETD2 (116486033); [histone H3]-lysine36 N-dimethyltransferase NSD2: NSD2 (116488651); [histone H3]-lysine4 N-dimethyltransferase / [histone H3]-lysine27 N-dimethyltransferase: NSD3 (116499346); [histone H3]-lysine4/36 N-trimethyltransferase SMYD: SMYD3 (116487727), SMYD2 (116487905), SMYD1 (116489194); [histone H3]-lysine79 N-trimethyltransferase: DOT1L (116498985); [histone H4]-lysine20 N-methyltransferase SETD8: KMT5A (116495994); [histone H3]-lysine27 N-trimethyltransferase EZH2: EZH2 (116486423); [histone H3]-lysine4 N-methyltransferase: SETD7 (116488501); [histone H3]-lysine9 N-trimethyltransferase PRDM2: PRDM2 (116497500); [histone H3]-lysine36 N-dimethyltransferase SETMAR: 116493134; [histone H3]-lysine36 N-dimethyltransferase NSD1: NSD1 (116494972); [histone H3]-lysine27 N-trimethyltransferase EZH1: EZH1 (116498539); [histone H3]-lysine9 N-trimethyltransferase SETDB2: 116500647; calmodulin-lysine N-methyltransferase: CAMKMT (116487447); [histone H4]-lysine20 N-methyltransferase PRDM6: PRDM6 (116501112); [histone H3]-lysine9 N-methyltransferase: PRDM16 (116497539).
- Protein N6-methyl-L-lysine => Protein N6,N6-dimethyl-L-lysine. S-Adenosyl-L-methionine + Protein N6-methyl-L-lysine <=> S-Adenosyl-L-homocysteine + Protein N6,N6-dimethyl-L-lysine (R04866, EC 2.1.1.354, 2.1.1.355, 2.1.1.356, 2.1.1.357, 2.1.1.359, 2.1.1.360, 2.1.1.362, 2.1.1.370, 2.1.1.371, 2.1.1.60). Catalysed by [histone H3]-lysine4 N-trimethyltransferase ASH1L: ASH1L; [histone H3]-lysine4 N-trimethyltransferase MLL1: KMT2A; [histone H3]-lysine4 N-trimethyltransferase MLL2: KMT2D; [histone H3]-lysine4 N-trimethyltransferase MLL3: KMT2C; [histone H3]-lysine4 N-trimethyltransferase MLL5: KMT2E; [histone H3]-lysine9 N-trimethyltransferase SUV39H: SUV39H2, SUV39H1; [histone H3]-lysine9 N-trimethyltransferase EHMT: EHMT1; [histone H3]-lysine4 N-trimethyltransferase SETD1: SETD1B; [histone H3]-lysine36 N-trimethyltransferase: SETD2; [histone H3]-lysine36 N-dimethyltransferase NSD2: NSD2; [histone H3]-lysine4 N-dimethyltransferase / [histone H3]-lysine27 N-dimethyltransferase: NSD3; [histone H3]-lysine4/36 N-trimethyltransferase SMYD: SMYD3, SMYD2, SMYD1; [histone H3]-lysine79 N-trimethyltransferase: DOT1L; [histone H4]-N-methyl-L-lysine20 N-methyltransferase: KMT5B (116489780); [histone H3]-lysine27 N-trimethyltransferase EZH2: EZH2; [histone H3]-lysine9 N-trimethyltransferase PRDM2: PRDM2; [histone H3]-lysine36 N-dimethyltransferase SETMAR: 116493134; [histone H3]-lysine36 N-dimethyltransferase NSD1: NSD1; [histone H3]-lysine27 N-trimethyltransferase EZH1: EZH1; [histone H3]-lysine9 N-trimethyltransferase SETDB2: 116500647; calmodulin-lysine N-methyltransferase: CAMKMT.
- Protein N6,N6-dimethyl-L-lysine => Protein N6,N6,N6-trimethyl-L-lysine. S-Adenosyl-L-methionine + Protein N6,N6-dimethyl-L-lysine <=> S-Adenosyl-L-homocysteine + Protein N6,N6,N6-trimethyl-L-lysine (R04867, EC 2.1.1.354, 2.1.1.355, 2.1.1.356, 2.1.1.359, 2.1.1.360, 2.1.1.366, 2.1.1.60). Catalysed by [histone H3]-lysine4 N-trimethyltransferase ASH1L: ASH1L; [histone H3]-lysine4 N-trimethyltransferase MLL1: KMT2A; [histone H3]-lysine4 N-trimethyltransferase MLL2: KMT2D; [histone H3]-lysine4 N-trimethyltransferase MLL3: KMT2C; [histone H3]-lysine4 N-trimethyltransferase MLL5: KMT2E; [histone H3]-lysine9 N-trimethyltransferase SUV39H: SUV39H2, SUV39H1; [histone H3]-lysine9 N-trimethyltransferase EHMT: EHMT1; [histone H3]-N6,N6-dimethyl-lysine9 N-methyltransferase: SETDB1 (116499648); [histone H3]-lysine4 N-trimethyltransferase SETD1: SETD1B; [histone H3]-lysine36 N-trimethyltransferase: SETD2; [histone H3]-lysine36 N-dimethyltransferase NSD2: NSD2; [histone H3]-lysine4 N-dimethyltransferase / [histone H3]-lysine27 N-dimethyltransferase: NSD3; [histone H3]-lysine4/36 N-trimethyltransferase SMYD: SMYD3, SMYD2, SMYD1; [histone H3]-lysine79 N-trimethyltransferase: DOT1L; [histone H3]-lysine27 N-trimethyltransferase EZH2: EZH2; [histone H3]-lysine9 N-trimethyltransferase PRDM2: PRDM2; [histone H3]-lysine36 N-dimethyltransferase NSD1: NSD1; [histone H3]-lysine27 N-trimethyltransferase EZH1: EZH1; [histone H3]-lysine9 N-trimethyltransferase SETDB2: 116500647; calmodulin-lysine N-methyltransferase: CAMKMT.
- N6,N6,N6-Trimethyl-L-lysine => (3S)-3-Hydroxy-N6,N6,N6-trimethyl-L-lysine. N6,N6,N6-Trimethyl-L-lysine + 2-Oxoglutarate + Oxygen <=> (3S)-3-Hydroxy-N6,N6,N6-trimethyl-L-lysine + Succinate + CO2 (R03451, EC 1.14.11.8). Catalysed by trimethyllysine dioxygenase: TMLHE (116494449).
- 4-Trimethylammoniobutanal => 4-Trimethylammoniobutanoate. 4-Trimethylammoniobutanal + NAD+ + H2O <=> 4-Trimethylammoniobutanoate + NADH + H+ (R03283, EC 1.2.1.3, 1.2.1.47). Catalysed by aldehyde dehydrogenase (NAD+): 116497197, 116497198, ALDH2 (116496257); aldehyde dehydrogenase family 9 member A1: ALDH9A1 (116492081); aldehyde dehydrogenase family 7 member A1: ALDH7A1.
- 4-Trimethylammoniobutanoate => Carnitine. 4-Trimethylammoniobutanoate + 2-Oxoglutarate + Oxygen <=> Carnitine + Succinate + CO2 (R02397, EC 1.14.11.1). Catalysed by gamma-butyrobetaine dioxygenase: BBOX1 (116490281).

[Compounds on the reference map, across all species]
Acetyl-CoA; 2-Oxoglutarate; Glycine; Succinate; L-Lysine; Thiamin diphosphate; Butanoyl-CoA; Acetoacetate; 2-Oxoadipate; Acetoacetyl-CoA; L-Pipecolate; 5-Aminopentanoate; N6-(L-1,3-Dicarboxypropyl)-L-lysine; (S)-2,3,4,5-Tetrahydropyridine-2-carboxylate; Carnitine; Glutarate; Glutaryl-CoA; D-Lysine; Crotonoyl-CoA; L-2-Aminoadipate; 5-Aminopentanamide; (R)-2-Hydroxyglutarate; (3S)-3,6-Diaminohexanoate; (S)-3-Hydroxybutanoyl-CoA; 4-Trimethylammoniobutanal; 4-Trimethylammoniobutanoate; (3S,5S)-3,5-Diaminohexanoate; Procollagen 5-hydroxy-L-lysine; (3S)-3-Hydroxy-N6,N6,N6-trimethyl-L-lysine; Cadaverine; Protein lysine; N6-Acetyl-L-lysine; 5-Acetamidopentanoate; (S)-2-Hydroxyglutarate; 6-Amino-2-oxohexanoate; 5-Oxopentanoate; 5-Phosphooxy-L-lysine; (S)-5-Amino-3-oxohexanoic acid; N6,N6,N6-Trimethyl-L-lysine; D-Lysopine; L-2-Aminoadipate 6-semialdehyde; Delta1-Piperideine-2-carboxylate; 5-(D-Galactosyloxy)-L-lysine-procollagen; (2R,5S)-2,5-Diaminohexanoate; L-3-Aminobutyryl-CoA; Protein N6-methyl-L-lysine; Protein N6,N6-dimethyl-L-lysine; Protein N6,N6,N6-trimethyl-L-lysine; 6-Acetamido-2-oxohexanoate; 2-Amino-5-oxohexanoate; [Dihydrolipoyllysine-residue succinyltransferase] S-glutaryldihydrolipoyllysine; 5-Aminopentanal; Enzyme N6-(lipoyl)lysine; Enzyme N6-(dihydrolipoyl)lysine; L-Hydroxylysine; 4-Carboxy-1-hydroxybutyryl-ThPP

[Related pathways]
- Citrate cycle (TCA cycle); Biotin metabolism
